1-deoxy-D-xylulose 5-phosphate biosynthesis in Prevotella amnii DNF00058

Class: Metabolic intermediate biosynthesis. Proteins placed by automatic annotation (unreviewed entries).

Sub-pathway: 1-deoxy-D-xylulose 5-phosphate from D-glyceraldehyde 3-phosphate and pyruvate
Step 1 of 1: 1-deoxy-D-xylulose-5-phosphate synthase (EC 2.2.1.7). Genes: dxs (HMPREF9302_05235, A0A096AZ93)
  D-glyceraldehyde 3-phosphate + pyruvate + H(+) = 1-deoxy-D-xylulose 5-phosphate + CO2 [RHEA:12605]
